Organism: Zea mays
Source: MapMan bin assignment (PLAZA 5.0)

Genes assigned to this bin (1):
- Zm00001eb272100

MapMan bin: Photosynthesis > photophosphorylation > photosystem II > repair and reassembly cycle > protease (FtsH1/5)
Identifier: 1.1.1.4.1
Parent bin: Photosynthesis > photophosphorylation > photosystem II > repair and reassembly cycle
